One subsystem of 617123.56 (emmamglass/ProbioticsAndWomensHealth), a genome-scale metabolic model of Lachnoanaerobaculum umeaense: 6 reactions and 7 genes.
The model file names no subsystems; reactions are grouped by the subsystem or pathway that their identifiers have in BiGG, VMH, KEGG or MetaCyc, so a group may be only a fragment of its pathway.
Gene identifiers with a prefix, such as sacs:SUSAZ_09790, appear to be sequence matches in KEGG and can belong to other species.

1. 4-hydroxybutanoate:NADP+ oxidoreductase, EC 1.1.1.-, 1.1.1.co, 1.2.1.16
   NADPH + H+ + 4-Oxobutanoate <=> NADP + 4-Hydroxybutanoate  (cytosol)
   Genes: sacs:SUSAZ_09790

2. rxn02527, EC 1.1.1.-
   Butanal + NADH + H+ <=> n-Butanol + NAD  (cytosol)
   Genes: lua:D4A81_01660 or gtl:EP073_02575

3. ENZRXN-201-RXN, EC 1.1.1.-
   NADPH + H+ + Butanal <=> NADP + n-Butanol  (cytosol)
   Genes: lua:D4A81_01660 or gtl:EP073_02575

4. butanal dehydrogenase, EC 1.2.1.10, 1.2.1.57, 1.2.1.87
   NAD + CoA + Butanal <=> NADH + H+ + Butyryl-CoA  (cytosol)
   Genes: lua:D4A81_10750

5. Butanoyl-Coa:Phosphate Butanoyltransferase, EC 2.3.1.19
   Butyryl-CoA + Phosphate <=> Butanoylphosphate + CoA  (cytosol)
   Genes: ddf:DEFDS_1240

6. Butanoyl-CoA:acetate CoA-transferase, EC 2.8.3.8
   Acetate + Butyryl-CoA <=> Butyrate + Acetyl-CoA  (cytosol)
   Genes: lua:D4A81_11740 or lua:D4A81_11735

Subsystem: Butanoate metabolism